Chondroitin sulfate biosynthesis in Herpetotheres cachinnans

Class: Glycan metabolism. Proteins placed by automatic annotation (unreviewed entries).

Member: protein xylosyltransferase (EC 2.4.2.26). Genes: Xylt1 (HERCAC_R04667, A0A7L0GKU5), Xylt2 (HERCAC_R06185, A0A7L0GRD2)
  L-seryl-[protein] + UDP-alpha-D-xylose = 3-O-(beta-D-xylosyl)-L-seryl-[protein] + UDP + H(+) [RHEA:50192]
